Aeromonas_bestiarum_S27_bc27__testmultiplegenomes_RAST_fbamodel_SEED_model (TheMEMOLab/SalmonMicrobialGenomeAtlas_SMGA): Ubiquinone and other terpenoid-quinone biosynthesis
Organism: Aeromonas bestiarum
18 reactions and 23 genes.
The model file names no subsystems; reactions are grouped by the subsystem or pathway that their identifiers have in BiGG, VMH, KEGG or MetaCyc, so a group may be only a fragment of its pathway.

reaction | equation | compartment | EC | gene rule | PMID
L-Tyrosine:2-oxoglutarate aminotransferase | 2-Oxoglutarate + L-Tyrosine <=> L-Glutamate + p-hydroxyphenylpyruvate | cytosol_0 | 2.6.1.1, 2.6.1.5, 2.6.1.57 | (Aeromonas_bestiarum_S27_bc27__testmultiplegenomes.RAST.CDS.3737 or Aeromonas_bestiarum_S27_bc27__testmultiplegenomes.RAST.CDS.3738) or (Aeromonas_bestiarum_S27_bc27__testmultiplegenomes.RAST.CDS.3738 or Aeromonas_bestiarum_S27_bc27__testmultiplegenomes.RAST.CDS.3737) or (Aeromonas_bestiarum_S27_bc27__testmultiplegenomes.RAST.CDS.1379 or Aeromonas_bestiarum_S27_bc27__testmultiplegenomes.RAST.CDS.2544 or Aeromonas_bestiarum_S27_bc27__testmultiplegenomes.RAST.CDS.2362) or Aeromonas_bestiarum_S27_bc27__testmultiplegenomes.RAST.CDS.600 | -
4 Hydroxyphenylpyruvate oxygen oxidoreductase hydroxylating decarboxylating | O2 + p-hydroxyphenylpyruvate => CO2 + Homogentisate | cytosol_0 | 1.13.11.27 | Aeromonas_bestiarum_S27_bc27__testmultiplegenomes.RAST.CDS.1182 | -
chorismate pyruvate-lyase (4-hydroxybenzoate-forming) | Chorismate => Pyruvate + 4-Hydroxybenzoate | cytosol_0 | 4.1.3.40 | Aeromonas_bestiarum_S27_bc27__testmultiplegenomes.RAST.CDS.2995 | -
solanesyl-diphosphate:4-hydroxybenzoate nonaprenyltransferase | 4-Hydroxybenzoate + Solanesyl diphosphate => PPi + H+ + Nonaprenyl-4-hydroxybenzoate | cytosol_0 | 2.5.1.39 | Aeromonas_bestiarum_S27_bc27__testmultiplegenomes.RAST.CDS.2994 | -
all trans octaprenyl diphosphate 4 hydroxybenzoate 3 octaprenyltransferase | 4-Hydroxybenzoate + Farnesylfarnesylgeraniol => PPi + H+ + 3-Octaprenyl-4-hydroxybenzoate | cytosol_0 | 2.5.1.-, 2.5.1.39 | Aeromonas_bestiarum_S27_bc27__testmultiplegenomes.RAST.CDS.2994 | -
3 octaprenyl 4 hydroxybenzoate carboxy lyase | H+ + 3-Octaprenyl-4-hydroxybenzoate => CO2 + 2-Octaprenylphenol | cytosol_0 | 4.1.1.- | Aeromonas_bestiarum_S27_bc27__testmultiplegenomes.RAST.CDS.3160 | -
rxn03394 | NADPH + O2 + H+ + 2-Octaprenylphenol => H2O + NADP + 2-Octaprenyl-6-hydroxyphenol | cytosol_0 | 1.14.13.- | Aeromonas_bestiarum_S27_bc27__testmultiplegenomes.RAST.CDS.106 | -
S adenosyl L methionine 3 all trans octaprenylbenzene 1 2 diol 2 O methyltransferase | S-Adenosyl-L-methionine + 2-Octaprenyl-6-hydroxyphenol <=> S-Adenosyl-homocysteine + H+ + 2-Octaprenyl-6-methoxyphenol | cytosol_0 | 2.1.1.222 | Aeromonas_bestiarum_S27_bc27__testmultiplegenomes.RAST.CDS.811 or Aeromonas_bestiarum_S27_bc27__testmultiplegenomes.RAST.CDS.811 | -
3-demethylubiquinone-9 3-o-methyltransferase | S-Adenosyl-L-methionine + 2-Octaprenyl-3-methyl-5-hydroxy-6-methoxy-1,4-benzoquinone <=> S-Adenosyl-homocysteine + H+ + Ubiquinone-8 | cytosol_0 | 2.1.1.64 | Aeromonas_bestiarum_S27_bc27__testmultiplegenomes.RAST.CDS.811 or Aeromonas_bestiarum_S27_bc27__testmultiplegenomes.RAST.CDS.811 | -
rxn03396 | NADPH + O2 + 2-Octaprenyl-6-methoxyphenol => H2O + NADP + H+ + 2-Octaprenyl-6-methoxy-1,4-benzoquinone | cytosol_0 | 1.14.13.- | Aeromonas_bestiarum_S27_bc27__testmultiplegenomes.RAST.CDS.105 or Aeromonas_bestiarum_S27_bc27__testmultiplegenomes.RAST.CDS.104 | -
rxn03397_c0 | S-Adenosyl-L-methionine + 2-Octaprenyl-6-methoxy-1,4-benzoquinone => S-Adenosyl-homocysteine + H+ + 2-Octaprenyl-3-methyl-6-methoxy-1,4-benzoquinone | cytosol_0 | 2.1.1.201 | Aeromonas_bestiarum_S27_bc27__testmultiplegenomes.RAST.CDS.3140 | -
2 Octaprenyl 3 methyl 6 methoxy 1 4 benzoquinone NADPH2 oxygen oxidoreductase | NADPH + O2 + H+ + 2-Octaprenyl-3-methyl-6-methoxy-1,4-benzoquinone => H2O + NADP + 2-Octaprenyl-3-methyl-5-hydroxy-6-methoxy-1,4-benzoquinone | cytosol_0 | 1.14.13.- | Aeromonas_bestiarum_S27_bc27__testmultiplegenomes.RAST.CDS.4212 | -
Chorismate hydroxymutase | Chorismate <=> Isochorismate | cytosol_0 | 5.4.4.2, 5.4.99.6 | Aeromonas_bestiarum_S27_bc27__testmultiplegenomes.RAST.CDS.887 or (Aeromonas_bestiarum_S27_bc27__testmultiplegenomes.RAST.CDS.2638 or Aeromonas_bestiarum_S27_bc27__testmultiplegenomes.RAST.CDS.887) or Aeromonas_bestiarum_S27_bc27__testmultiplegenomes.RAST.CDS.2638 | -
2 succinyl 5 enolpyruvyl 6 hydroxy 3 cyclohexene 1 carboxylate synthase | 2-Oxoglutarate + H+ + Isochorismate => CO2 + 2-Succinyl-5-enolpyruvyl-6-hydroxy-3-cyclohexene-1-carboxylate | cytosol_0 | 2.2.1.9 | Aeromonas_bestiarum_S27_bc27__testmultiplegenomes.RAST.CDS.2639 | -
2-succinyl-6-hydroxy-2,4-cyclohexadiene-1-carboxylate synthase | 2-Succinyl-5-enolpyruvyl-6-hydroxy-3-cyclohexene-1-carboxylate => Pyruvate + SHCHC | cytosol_0 | 4.2.99.20 | Aeromonas_bestiarum_S27_bc27__testmultiplegenomes.RAST.CDS.2640 | -
1R 6R 6 hydroxy 2 succinylcyclohexa 2 4 diene 1 carboxylate hydrolyase 2 succinylbenzoate forming | SHCHC => H2O + Succinylbenzoate | cytosol_0 | 4.2.1.113 | Aeromonas_bestiarum_S27_bc27__testmultiplegenomes.RAST.CDS.2642 | -
O-Succinylbenzoate:CoA ligase (AMP-forming) | ATP + CoA + Succinylbenzoate => PPi + AMP + H+ + Succinylbenzoyl-CoA | cytosol_0 | 6.2.1.26 | Aeromonas_bestiarum_S27_bc27__testmultiplegenomes.RAST.CDS.2643 | -
4 2 carboxyphenyl 4 oxobutanoyl CoA dehydratase cyclizing | H+ + Succinylbenzoyl-CoA => H2O + 1,4-Dihydroxy-2-naphthoyl-CoA | cytosol_0 | 4.1.3.36 | Aeromonas_bestiarum_S27_bc27__testmultiplegenomes.RAST.CDS.2641 | -

Genes: Aeromonas_bestiarum_S27_bc27__testmultiplegenomes.RAST.CDS.811, Aeromonas_bestiarum_S27_bc27__testmultiplegenomes.RAST.CDS.2994, Aeromonas_bestiarum_S27_bc27__testmultiplegenomes.RAST.CDS.3140, Aeromonas_bestiarum_S27_bc27__testmultiplegenomes.RAST.CDS.2640, Aeromonas_bestiarum_S27_bc27__testmultiplegenomes.RAST.CDS.3737, Aeromonas_bestiarum_S27_bc27__testmultiplegenomes.RAST.CDS.3738, Aeromonas_bestiarum_S27_bc27__testmultiplegenomes.RAST.CDS.1379, Aeromonas_bestiarum_S27_bc27__testmultiplegenomes.RAST.CDS.2544, Aeromonas_bestiarum_S27_bc27__testmultiplegenomes.RAST.CDS.2362, Aeromonas_bestiarum_S27_bc27__testmultiplegenomes.RAST.CDS.600, Aeromonas_bestiarum_S27_bc27__testmultiplegenomes.RAST.CDS.2995, Aeromonas_bestiarum_S27_bc27__testmultiplegenomes.RAST.CDS.4212, Aeromonas_bestiarum_S27_bc27__testmultiplegenomes.RAST.CDS.1182, Aeromonas_bestiarum_S27_bc27__testmultiplegenomes.RAST.CDS.3160, Aeromonas_bestiarum_S27_bc27__testmultiplegenomes.RAST.CDS.2639, Aeromonas_bestiarum_S27_bc27__testmultiplegenomes.RAST.CDS.2641, Aeromonas_bestiarum_S27_bc27__testmultiplegenomes.RAST.CDS.106, Aeromonas_bestiarum_S27_bc27__testmultiplegenomes.RAST.CDS.2643, Aeromonas_bestiarum_S27_bc27__testmultiplegenomes.RAST.CDS.887, Aeromonas_bestiarum_S27_bc27__testmultiplegenomes.RAST.CDS.2638, Aeromonas_bestiarum_S27_bc27__testmultiplegenomes.RAST.CDS.2642, Aeromonas_bestiarum_S27_bc27__testmultiplegenomes.RAST.CDS.105, Aeromonas_bestiarum_S27_bc27__testmultiplegenomes.RAST.CDS.104